# Butanoate metabolism - Methylobacterium oryzae
KEGG pathway mor00650
Organism: Methylobacterium oryzae (Prokaryotes > Bacteria > Alphaproteobacteria > Methylobacterium)
Genes are placed on KEGG's reference pathway by orthology. The organism may not use every step.
Class: Metabolism > Carbohydrate metabolism

## GABA (gamma-Aminobutyrate) shunt (module M00027, partly present)
1. L-Glutamate => 4-Aminobutanoate. Reaction R00261. No gene is listed for this step.
2. 4-Aminobutanoate <=> Succinate semialdehyde. 4-Aminobutanoate + Pyruvate <=> Succinate semialdehyde + L-Alanine (R10178, EC 2.6.1.96). Catalysed by 4-aminobutyrate---pyruvate transaminase: MOC_1061.
3. Succinate semialdehyde => Succinate. Succinate semialdehyde + NAD+ + H2O <=> Succinate + NADH + H+ (R00713, EC 1.2.1.16). Catalysed by succinate-semialdehyde dehydrogenase / glutarate-semialdehyde dehydrogenase: MOC_6112, MOC_2839. Alternatively: Succinate semialdehyde + NADP+ + H2O <=> Succinate + NADPH + H+ (R00714, EC 1.2.1.16, 1.2.1.79). Catalysed by succinate-semialdehyde dehydrogenase / glutarate-semialdehyde dehydrogenase: MOC_6112, MOC_2839.

## Ketone body biosynthesis, acetyl-CoA => acetoacetate/3-hydroxybutyrate/acetone (module M00088, partly present)
1. Acetyl-CoA <=> Acetoacetyl-CoA. 2 Acetyl-CoA <=> CoA + Acetoacetyl-CoA (R00238, EC 2.3.1.9). Catalysed by acetyl-CoA C-acetyltransferase: MOC_5827, MOC_5112, MOC_0002, MOC_1279, MOC_0868, MOC_1611.
2. Acetoacetyl-CoA + Acetyl-CoA => (S)-3-Hydroxy-3-methylglutaryl-CoA. Reaction R01978. No gene is listed for this step.
3. (S)-3-Hydroxy-3-methylglutaryl-CoA => Acetoacetate + Acetyl-CoA. (S)-3-Hydroxy-3-methylglutaryl-CoA <=> Acetyl-CoA + Acetoacetate (R01360, EC 4.1.3.4). Catalysed by hydroxymethylglutaryl-CoA lyase: MOC_4420.
4. Acetoacetate <=> (R)-3-Hydroxybutanoate. (R)-3-Hydroxybutanoate + NAD+ <=> Acetoacetate + NADH + H+ (R01361, EC 1.1.1.30). Catalysed by 3-hydroxybutyrate dehydrogenase: MOC_3995.
5. From the product of step 3: Acetoacetate => Acetone. Reaction R01366. No gene is listed for this step.

## Further reactions
Acetoacetate <=> Acetoacetyl-CoA. Succinyl-CoA + Acetoacetate <=> Succinate + Acetoacetyl-CoA (R00410, EC 2.8.3.5). Catalysed by 3-oxoacid CoA-transferase subunit A: MOC_5703; 3-oxoacid CoA-transferase subunit B: MOC_5702.
Succinate <=> Fumarate. Quinone + Succinate <=> Hydroquinone + Fumarate (R02164, EC 1.3.5.1). Catalysed by succinate dehydrogenase flavoprotein subunit: sdhA (MOC_0615); succinate dehydrogenase iron-sulfur subunit: MOC_0616; succinate dehydrogenase cytochrome b subunit: sdhC (MOC_0613); succinate dehydrogenase membrane anchor subunit: sdhD (MOC_0614).
(R)-Malate <=> Pyruvate. (R)-Malate + NAD+ <=> Pyruvate + CO2 + NADH + H+ (R00215, EC 1.1.1.83). Catalysed by tartrate dehydrogenase/decarboxylase / D-malate dehydrogenase: MOC_4562, MOC_0981.
Pyruvate => (S)-2-Acetolactate. (S)-2-Acetolactate + CO2 <=> 2 Pyruvate (R00226, EC 2.2.1.6). Catalysed by acetolactate synthase I/II/III large subunit: ilvB (MOC_5888), MOC_2834, MOC_1113, MOC_2515; acetolactate synthase I/III small subunit: ilvN (MOC_5889).
Crotonoyl-CoA <=> (S)-3-Hydroxybutanoyl-CoA. (S)-3-Hydroxybutanoyl-CoA <=> Crotonoyl-CoA + H2O (R03026, EC 4.2.1.150, 4.2.1.17). Catalysed by enoyl-CoA hydratase: MOC_4329; short-chain-enoyl-CoA hydratase: MOC_3280; 3-hydroxyacyl-CoA dehydrogenase / enoyl-CoA hydratase / 3-hydroxybutyryl-CoA epimerase: MOC_0005.
(S)-3-Hydroxybutanoyl-CoA <=> Acetoacetyl-CoA. (S)-3-Hydroxybutanoyl-CoA + NAD+ <=> Acetoacetyl-CoA + NADH + H+ (R01975, EC 1.1.1.35). Catalysed by 3-hydroxyacyl-CoA dehydrogenase / enoyl-CoA hydratase / 3-hydroxybutyryl-CoA epimerase: MOC_0005; 3-hydroxyacyl-CoA dehydrogenase: MOC_1277, MOC_3767.
(S)-3-Hydroxybutanoyl-CoA <=> Acetoacetyl-CoA. (S)-3-Hydroxybutanoyl-CoA + NADP+ <=> Acetoacetyl-CoA + NADPH + H+ (R01976, EC 1.1.1.157). Catalysed by 3-hydroxybutyryl-CoA dehydrogenase: MOC_3331, MOC_2347.
(S)-3-Hydroxybutanoyl-CoA <=> (R)-3-Hydroxybutanoyl-CoA (R03276, EC 5.1.2.3). Catalysed by 3-hydroxyacyl-CoA dehydrogenase / enoyl-CoA hydratase / 3-hydroxybutyryl-CoA epimerase: MOC_0005.
(R)-3-Hydroxybutanoyl-CoA <=> Acetoacetyl-CoA. (R)-3-Hydroxybutanoyl-CoA + NADP+ <=> Acetoacetyl-CoA + NADPH + H+ (R01977, EC 1.1.1.36). Catalysed by acetoacetyl-CoA reductase: MOC_5828.
(R)-3-Hydroxybutanoyl-CoA <=> Crotonoyl-CoA. (R)-3-Hydroxybutanoyl-CoA <=> Crotonoyl-CoA + H2O (R03027, EC 4.2.1.55). Catalysed by 3-hydroxybutyryl-CoA dehydratase: MOC_5744.
(R)-3-Hydroxybutanoyl-CoA <=> Poly-beta-hydroxybutyrate. n (R)-3-Hydroxybutanoyl-CoA <=> Poly-beta-hydroxybutyrate + n CoA (R04254, EC 2.3.1.304). Catalysed by poly[(R)-3-hydroxyalkanoate] polymerase subunit PhaC: MOC_5777, MOC_2837, MOC_4629; poly[(R)-3-hydroxyalkanoate] polymerase subunit PhaE: phaE (MOC_2836).
Poly-beta-hydroxybutyrate <=> (R)-3-((R)-3-Hydroxybutanoyloxy)butanoate. Poly-beta-hydroxybutyrate + H2O <=> Poly[(R)-3-hydroxybutanoate]x + (R)-3-((R)-3-Hydroxybutanoyloxy)butanoate (R05118, EC 3.1.1.75). Catalysed by poly(3-hydroxybutyrate) depolymerase: MOC_5034, MOC_3324.
Maleic acid <=> Fumarate (R01087, EC 5.2.1.1). Catalysed by maleate isomerase: MOC_1470.
2-Hydroxyglutarate <=> 2-Hydroxyglutaryl-CoA. Acetyl-CoA + 2-Hydroxyglutarate <=> Acetate + 2-Hydroxyglutaryl-CoA (R04000, EC 2.8.3.12). Catalysed by glutaconate CoA-transferase, subunit A: MOC_0373; glutaconate CoA-transferase, subunit B: MOC_0372.

## Compounds on the reference map, across all species
Pyruvate; Acetyl-CoA; L-Glutamate; 2-Oxoglutarate; Succinate; Succinyl-CoA; Fumarate; Methanol; Butanoyl-CoA; Acetoacetate; Acetone; Succinate semialdehyde; Butanoic acid; Acetoacetyl-CoA; 4-Aminobutanoate; (S)-3-Hydroxy-3-methylglutaryl-CoA; (R)-Malate; Diacetyl; (R)-Acetoin; Crotonoyl-CoA; 4-Hydroxybutanoic acid; (R)-3-Hydroxybutanoate; (S)-3-Hydroxybutanoyl-CoA; Maleic acid; Butanal; (S)-Acetoin; Propan-2-ol; Vinylacetyl-CoA; Glutaconyl-1-CoA; Butanoylphosphate; 2-Hydroxyglutarate; (R,R)-Butane-2,3-diol; (S,S)-Butane-2,3-diol; 2-Hydroxyglutaryl-CoA; (R)-3-Hydroxybutanoyl-CoA; (R)-3-((R)-3-Hydroxybutanoyloxy)butanoate; (S)-2-Acetolactate; 1-Butanol; Poly-beta-hydroxybutyrate; 3-Butynoate; 3-Butyn-1-al; 3-Butyn-1-ol; 4-Hydroxybutyryl-CoA; Methyl acetate; meso-2,3-Butanediol; Propane; Butane

## Related pathways
Glycolysis / Gluconeogenesis; Citrate cycle (TCA cycle); Alanine, aspartate and glutamate metabolism; Arginine and proline metabolism; Pyruvate metabolism; Vitamin B6 metabolism
